A KEGG organism pathway
Organism: Halalkaliarchaeum sp. AArc-CO (Prokaryotes > Archaea > Methanobacteriota > Halalkaliarchaeum)
The steps and any description are KEGG's general ones. This genome's genes are matched to them by orthology.

[Reactions]
- D-Glucose 1-phosphate => dTDP-glucose. dTTP + D-Glucose 1-phosphate <=> Diphosphate + dTDP-glucose (R02328, EC 2.7.7.24). Catalysed by glucose-1-phosphate thymidylyltransferase: gcd1 (AArcCO_0409), aglF (AArcCO_1268), aglF2 (AArcCO_1898), gcd1-3 (AArcCO_2316); UDP-N-acetylglucosamine diphosphorylase / glucose-1-phosphate thymidylyltransferase / UDP-N-acetylgalactosamine diphosphorylase / glucosamine-1-phosphate N-acetyltransferase / galactosamine-1-phosphate N-acetyltransferase: gcd1-2 (AArcCO_1934).
- dTDP-glucose => dTDP-4-oxo-6-deoxy-D-glucose. dTDP-glucose <=> dTDP-4-oxo-6-deoxy-D-glucose + H2O (R06513, EC 4.2.1.46). Catalysed by dTDP-glucose 4,6-dehydratase: rfbB (AArcCO_0845).

The pathway described above: Acarbose and validamycin biosynthesis - Halalkaliarchaeum sp. AArc-CO
KEGG pathway haaa00525
Class: Metabolism > Biosynthesis of other secondary metabolites
